LPS core biosynthesis in Dyadobacter luteus

Class: Bacterial outer membrane biogenesis. Proteins placed by automatic annotation (unreviewed entries).

Member: lipid IVA 3-deoxy-D-manno-octulosonic acid transferase (EC 2.4.99.12). Genes: DSL64_18885 (A0A3D8Y8Q8)
  lipid IVA (E. coli) + CMP-3-deoxy-beta-D-manno-octulosonate = alpha-Kdo-(2->6)-lipid IVA (E. coli) + CMP + H(+) [RHEA:28066]
